L-proline biosynthesis in Podarcis muralis

Class: Amino-acid biosynthesis. Proteins placed by automatic annotation (unreviewed entries).

Sub-pathway: L-glutamate 5-semialdehyde from L-glutamate
Step 2 of 2: glutamate-5-semialdehyde dehydrogenase (EC 1.2.1.41); glutamate 5-kinase (EC 2.7.2.11). Genes: ALDH18A1 (A0A670HZ78)
  L-glutamate 5-semialdehyde + phosphate + NADP(+) = L-glutamyl 5-phosphate + NADPH + H(+) [RHEA:19541]
  L-glutamate + ATP = L-glutamyl 5-phosphate + ADP [RHEA:14877]

Sub-pathway: L-glutamate 5-semialdehyde from L-ornithine
Step 1 of 1: ornithine aminotransferase (EC 2.6.1.13). Genes: OAT (A0A670IB45)
  a 2-oxocarboxylate + L-ornithine = L-glutamate 5-semialdehyde + an L-alpha-amino acid [RHEA:13877]
  L-ornithine + 2-oxoglutarate = L-glutamate 5-semialdehyde + L-glutamate [RHEA:25160]

Sub-pathway: L-proline from L-glutamate 5-semialdehyde
Step 1 of 1: pyrroline-5-carboxylate reductase (EC 1.5.1.2). Genes: ENSPMRG00000005867.1 (A0A670IAT3)
  L-proline + NAD(+) = (S)-1-pyrroline-5-carboxylate + NADH + 2 H(+) [RHEA:14105]
  L-proline + NADP(+) = (S)-1-pyrroline-5-carboxylate + NADPH + 2 H(+) [RHEA:14109]
Step 1 of 1: pyrroline-5-carboxylate reductase (EC 1.5.1.2). Genes: PYCR3 (A0A670I8Y4), ENSPMRG00000005867.1 (A0A670IAV1)
  L-proline + NADP(+) = (S)-1-pyrroline-5-carboxylate + NADPH + 2 H(+) [RHEA:14109]
  L-proline + NAD(+) = (S)-1-pyrroline-5-carboxylate + NADH + 2 H(+) [RHEA:14105]

Not placed at a step:
Other members. Genes: ENSPMRG00000005867.1 (A0A670IAB8)
